TRAPPC12: predicted functional interactions
Reactome functional interaction network. Organism: Homo sapiens.

- TRAPPC12 has a predicted functional interaction (classifier score) with ARL5A (0.89), TRAPPC3L (0.93).